AGORA2 Bacillus licheniformis ERR2221106: Plant polysaccharide degradation
Organism: Bacillus licheniformis ERR2221106
7 reactions and 3 genes.

1. arabinotriose arabinosidase, EC 3.2.1.55
   Arabinotriose + 2 H2O => 3 L-arabinose  (extracellular space)
   Genes: ERR2221106.contigs.RAST.CDS.4311

2. a-galactosidase (melibiose), EC 3.2.1.22
   H2O + Melibiose => D-Galactose + D-glucose  (cytosol)
   Genes: ERR2221106.contigs.RAST.CDS.1144

3. a-galactosidase (stachyose), EC 3.2.1.22
   H2O + Stachyose <=> D-Galactose + Raffinose  (cytosol)
   Genes: ERR2221106.contigs.RAST.CDS.1144

4. Raffinose galactohydrolase, EC 3.2.1.22
   H2O + Raffinose => D-Galactose + Sucrose  (cytosol)
   Genes: ERR2221106.contigs.RAST.CDS.1144

5. sucrose hydrolyzing enzyme, EC 3.2.1.26
   H2O + Sucrose => D-Fructose + D-glucose  (cytosol)
   Genes: ERR2221106.contigs.RAST.CDS.2521

6. Inulin degradation by beta-2->1-fructanase
   29 H2O + Chicory inulin => 29 D-Fructose + D-glucose  (cytosol)

7. Pectin degradation, extracellular, EC 3.2.1.15
   390 H2O + H+ + pectins => 390 D-Galacturonate + 195 methanol  (extracellular space)